A KEGG organism pathway
Organism: Branchiostoma floridae (Florida lancelet) (Eukaryotes > Animals > other Chordates > Cephalochordates)
Derived from the reference map by orthology, which does not show that the pathway is active here.

## Genes
  118419907: SWI/SNF-related matrix-associated actin-dependent regulator of chromatin subfamily A member 5-like isoform X1 [K11654; EC 5.6.2.-]
  118416253: bromodomain adjacent to zinc finger domain protein 1A-like [K11655]
  118425252: tyrosine-protein kinase BAZ1B-like [K11658]
  118403307: bromodomain adjacent to zinc finger domain protein 2B-like isoform X1 [K26167]
  118404560: LOW QUALITY PROTEIN: chromatin accessibility complex protein 1-like [K11656]
  118426907: DNA polymerase epsilon subunit 3-like [K02326; EC 2.7.7.7]
  118427367: remodeling and spacing factor 1-like isoform X1 [K11657]
  118429681: nucleosome-remodeling factor subunit BPTF-like isoform X1 [K11728]
  118426230: histone-binding protein RBBP4-like [K10752]
  118422757: histone-binding protein RBBP7 [K10752]
  118428231: chromatin complexes subunit BAP18-like [K23406]
  118412098: inorganic pyrophosphatase-like [K11726; EC 3.6.1.1]
  118413896: cat eye syndrome critical region protein 2 homolog isoform X1 [K25830]
  118430855: chromodomain-helicase-DNA-binding protein 4-like [K11643; EC 5.6.2.-]
  118403920: histone deacetylase 1-like isoform X1 [K06067; EC 3.5.1.98]
  118406361: methyl-CpG-binding domain protein 2-like [K11590]
  118409585: metastasis-associated protein MTA3-like [K11660]
  118404628: transcriptional repressor p66-alpha-like isoform X1 [K23194]
  118427586: transcriptional regulator ATRX homolog [K23310]
  118431776: transcription activator BRG1-like isoform X1 [K11647; EC 5.6.2.-]
  118425764: SWI/SNF-related matrix-associated actin-dependent regulator of chromatin subfamily B member 1-like isoform X1 [K11648]
  118403816: SWI/SNF complex subunit SMARCC2-like isoform X1 [K11649]
  118415539: SWI/SNF-related matrix-associated actin-dependent regulator of chromatin subfamily D member 1-like [K11650]
  118424259: SWI/SNF-related matrix-associated actin-dependent regulator of chromatin subfamily D member 1-like [K11650]
  118403181: SWI/SNF-related matrix-associated actin-dependent regulator of chromatin subfamily E member 1-like [K11651]
  118412592: actin, muscle-like [K05692]
  118404043: actin-2-like [K05692]
  118424559: actin, cytoplasmic A3a isoform X1 [K05692]
  118424560: actin CyI, cytoplasmic-like [K05692]
  118428830: actin, cytoplasmic [K05692]
  118428928: actin-3-like [K05692]
  118428930: actin, adductor muscle-like [K05692]
  118428931: actin-1-like [K05692]
  118428932: actin-3-like [K05692]
  118428933: actin-3-like [K05692]
  118428934: actin, cytoplasmic-like [K05692]
  118428935: actin, cytoplasmic-like [K05692]
  118429842: actin-5-like isoform X1 [K05692]
  118421789: actin-2-like [K05692]
  118430578: actin-2-like [K05692]
  118430581: actin, cytoplasmic-like [K05692]
  118430584: actin-2-like [K05692]
  118431028: actin, cytoskeletal 3-like isoform X1 [K05692]
  118430415: actin-like protein 6B [K11652]
  118407290: B-cell CLL/lymphoma 7 protein family member A-like [K25605]
  118422709: AT-rich interactive domain-containing protein 1B-like isoform X1 [K11653]
  118409378: zinc finger protein DPF3-like [K13196]
  118407181: AT-rich interactive domain-containing protein 2-like [K11765]
  118414201: protein polybromo-1-like isoform X1 [K11757]
  118417221: bromodomain-containing protein 7-like [K11723]
  118426681: PHD finger protein 10-like isoform X1 [K22197]
  118417249: chromatin-remodeling ATPase INO80-like [K11665; EC 5.6.2.-]
  118426638: INO80 complex subunit B-like isoform X1 [K11666]
  118407979: INO80 complex subunit C-like [K11667]
  118403189: INO80 complex subunit D-like isoform X1 [K11668]
  118425760: INO80 complex subunit E-like [K11669]
  118424485: nuclear factor related to kappa-B-binding protein-like [K11671]
  118405746: microspherule protein 1-like [K11674]
  118408842: microspherule protein 1-like [K11674]
  118420839: ubiquitin carboxyl-terminal hydrolase isozyme L5-like [K05610; EC 3.4.19.12]
  118415874: ruvB-like 1 [K04499; EC 5.6.2.4]
  118412982: ruvB-like 2 [K11338; EC 5.6.2.3]
  118420986: actin-related protein 5-like isoform X1 [K11672]
  118407718: actin-related protein 8-like [K11673]
  118422635: transcriptional repressor protein YY1-like [K09201]
  118425321: E1A-binding protein p400-like [K11661; EC 5.6.2.-]
  118432435: DNA methyltransferase 1-associated protein 1-like [K11324]
  118430180: YEATS domain-containing protein 4-like [K11341]
  118412442: vacuolar protein sorting-associated protein 72 homolog [K11664]
  118404957: late histone H2A.2.2-like [K11251]
  118406183: late histone H2A.1-like [K11251]
  118406681: histone H2A [K11251]
  118406682: histone H2A [K11251]
  118406683: histone H2A [K11251]
  118410935: histone H2A.V [K11251]
  118411268: core histone macro-H2A.1-like [K11251]
  118411488: late histone H2A.2.2-like [K11251]
  118423898: late histone H2A.L3-like [K11251]
  118424529: late histone H2A.1-like [K11251]
  118425866: histone H2A [K11251]
  118425868: histone H2A [K11251]
  118427223: late histone H2A.L3 [K11251]
  118427224: late histone H2A.L3 [K11251]
  118427225: late histone H2A.L3 [K11251]
  118428186: late histone H2A.L3 [K11251]
  118429004: histone H2A-like [K11251]
  118429011: histone H2A-like [K11251]
  118429012: histone H2A-like [K11251]
  118429013: histone H2A-like [K11251]
  118429014: late histone H2A.2.2-like [K11251]
  118429015: histone H2A-like [K11251]
  118429016: histone H2A-like [K11251]
  118429017: late histone H2A.2.2 [K11251]
  118429018: late histone H2A.2.2 [K11251]
  118429019: late histone H2A.3, gonadal-like [K11251]
  118429029: late histone H2A.2.2-like [K11251]
  118429031: late histone H2A.2.2-like [K11251]
  118429035: late histone H2A.2.2-like [K11251]
  118429665: late histone H2A.2.2-like [K11251]
  118422517: late histone H2A.2.2-like [K11251]
  118431741: late histone H2A.2.2-like [K11251]
  118431742: late histone H2A.2.2-like [K11251]
  118431744: late histone H2A.2.2-like [K11251]
  118432335: histone H2A-beta, sperm-like [K11251]
  118432446: histone H2A-like [K11251]
  118432623: histone H2A-like [K11251]
  118432624: late histone H2A.2.2-like [K11251]
  118432625: late histone H2A.2.2-like [K11251]
  118432626: late histone H2A.2.2-like [K11251]
  118432627: late histone H2A.2.2-like [K11251]
  118432628: late histone H2A.2.2-like [K11251]
  118432630: late histone H2A.2.2-like [K11251]
  118406339: actin-related protein 6-like [K11662]
  118427286: zinc finger HIT domain-containing protein 1-like [K11663]
  118425100: transformation/transcription domain-associated protein-like [K08874]
  118425101: transformation/transcription domain-associated protein-like [K08874]
  118409865: mortality factor 4-like protein 1 isoform X1 [K11339]
  118409745: MRG/MORF4L-binding protein-like [K11343]
  118409561: bromodomain-containing protein 8-like [K11321]
  118415318: inhibitor of growth protein 3-like [K11319]
  118403183: enhancer of polycomb homolog 1-like isoform X1 [K11322]
  118423251: chromatin modification-related protein MEAF6-like isoform X1 [K11344]
  118417682: histone acetyltransferase KAT5-like isoform X1 [K11304; EC 2.3.1.48]
  118422856: histone acetyltransferase KAT5-like [K11304; EC 2.3.1.48]

This pathway is ATP-dependent chromatin remodeling - Branchiostoma floridae (Florida lancelet).
KEGG pathway bfo03082
Class: Genetic Information Processing > Chromosome
